# External stimuli response > temperature > Hsp (heat-shock-responsive protein) families > Hsp70 family

Organism: Ostreococcus lucimarinus
Source: MapMan bin assignment (Mercator4 X4, Ensembl Plants 39)

External stimuli response > temperature > Hsp (heat-shock-responsive protein) families > Hsp70 family > DnaK protein (4):
Bip, HSP70A, HSP70B, HSP70D

External stimuli response > temperature > Hsp (heat-shock-responsive protein) families > Hsp70 family > Hsp110 protein (1):
HSP70F

External stimuli response > temperature > Hsp (heat-shock-responsive protein) families > Hsp70 family > Hsp40 Hsp70-co-chaperone (1):
OSTLU_38754

Identifier: 26.3.2.3
Parent bin: External stimuli response > temperature > Hsp (heat-shock-responsive protein) families
Child terms with annotated genes: External stimuli response > temperature > Hsp (heat-shock-responsive protein) families > Hsp70 family > DnaK protein (4); External stimuli response > temperature > Hsp (heat-shock-responsive protein) families > Hsp70 family > Hsp110 protein (1); External stimuli response > temperature > Hsp (heat-shock-responsive protein) families > Hsp70 family > Hsp40 Hsp70-co-chaperone (1)
